EMBL GEMs Thermocrinis ruber DSM 23557: Threonine and Lysine Metabolism
Organism: Thermocrinis ruber DSM 23557
11 reactions and 11 genes.
The model file names no subsystems; reactions are grouped by the subsystem or pathway that their identifiers have in BiGG, VMH, KEGG or MetaCyc, so a group may be only a fragment of its pathway.

1. Aspartate kinase, EC 2.7.2.4
   L-Aspartate + ATP <-> 4-Phospho-L-aspartate + ADP  (cytosol)
   Genes: WP_025305835.1

2. Aspartate-semialdehyde dehydrogenase, EC 1.2.1.11
   L-Aspartate 4-semialdehyde + Nicotinamide adenine dinucleotide phosphate + Phosphate <-> 4-Phospho-L-aspartate + H+ + Nicotinamide adenine dinucleotide phosphate - reduced  (cytosol)
   Genes: WP_025306693.1

3. L-allo-threonine dehydrogenase, EC 1.1.1.381
   L-Allo-threonine + Nicotinamide adenine dinucleotide phosphate <-> L-2-Amino-3-oxobutanoate + H+ + Nicotinamide adenine dinucleotide phosphate - reduced  (cytosol)

4. Diaminopimelate epimerase, EC 5.1.1.7
   LL-2,6-Diaminoheptanedioate <-> Meso-2,6-Diaminoheptanedioate  (cytosol)
   Genes: WP_025305757.1

5. Diaminopimelate decarboxylase, EC 4.1.1.20
   Meso-2,6-Diaminoheptanedioate + H+ -> CO2 + L-Lysine  (cytosol)
   Genes: WP_025306646.1

6. Homoserine dehydrogenase (NADPH), EC 1.1.1.3
   L-Homoserine + Nicotinamide adenine dinucleotide phosphate <-> L-Aspartate 4-semialdehyde + H+ + Nicotinamide adenine dinucleotide phosphate - reduced  (cytosol)
   Genes: WP_025305326.1

7. Dihydrodipicolinate synthase
   L-Aspartate 4-semialdehyde + Pyruvate -> 2,3-Dihydrodipicolinate + H+ + 2 H2O  (cytosol)
   Genes: WP_025306234.1

8. Dihydrodipicolinate reductase (NADPH), EC 1.3.1.26
   2,3-Dihydrodipicolinate + H+ + Nicotinamide adenine dinucleotide phosphate - reduced -> Nicotinamide adenine dinucleotide phosphate + 2,3,4,5-Tetrahydrodipicolinate  (cytosol)
   Genes: WP_025305646.1

9. Homoserine kinase, EC 2.7.1.39
   ATP + L-Homoserine -> ADP + H+ + O-Phospho-L-homoserine  (cytosol)
   Genes: WP_025305634.1

10. Threonine synthase, EC 4.2.3.1
   H2O + O-Phospho-L-homoserine -> Phosphate + L-Threonine  (cytosol)
   Genes: WP_025305359.1 or WP_025306324.1

11. Succinyldiaminopimelate transaminase, EC 2.6.1.17
   2-Oxoglutarate + N-Succinyl-LL-2,6-diaminoheptanedioate <-> L-Glutamate + N-Succinyl-2-L-amino-6-oxoheptanedioate  (cytosol)
   Genes: WP_025305661.1